# Nitrogen metabolism - Streptantibioticus cattleyicolor NRRL 8057 = DSM 46488
KEGG pathway sct00910
Organism: Streptantibioticus cattleyicolor NRRL 8057 = DSM 46488 (Prokaryotes > Bacteria > Actinomycetota > Streptantibioticus)
Projected from a reference pathway through KEGG orthologs, so not all of it need apply to this organism.
Class: Metabolism > Energy metabolism

The biological process of the nitrogen cycle is a complex interplay among different microorganisms catalyzing different reactions, where nitrogen is found in various oxidation states ranging from +5 in nitrate to -3 in ammonia. The core nitrogen cycle involves four reduction pathways and two oxidation pathways. Nitrogen fixation is the process of reducing atmospheric molecular nitrogen to ammonia, a biologically useful reduced form incorporated into amino acids and other vital compounds. The ability of fixing atmospheric nitrogen by the nitrogenase enzyme complex is present in restricted prokaryotes (diazotrophs). The other reduction pathways are assimilatory nitrate reduction and dissimilatory nitrate reduction both for conversion to ammonia, and denitrification. Denitrification is a respiration in which nitrate or nitrite is reduced as a terminal electron acceptor under low oxygen or anoxic conditions, producing gaseous nitrogen compounds (N2, NO and N2O) to the atmosphere. The two oxidation pathways are nitrification and anaerobic ammonium oxidation (anammox). Nitrification is the oxidation of ammonia (NH3) with oxygen into nitrite followed by the oxidation of nitrite into nitrate. The first step is performed by ammonia-oxidizing microorganisms (e.g., Nitrosomonas and Nitrosococcus) and the second step by nitrite-oxidizing microorganisms (e.g., Nitrobacter). Anammox is a biochemical process of oxidizing ammonium (NH4+) into dinitrogen gas (N2) using nitrite as an electron acceptor. It occurs in the anammoxosome, a membrane bound compartment inside the cytoplasm, of anammox bacteria (e.g., Planctomycetes).

## Dissimilatory nitrate reduction, nitrate => ammonia (module M00530, complete in this genome)
Step 1: Nitrate => Nitrite. Nitrite + Acceptor + H2O <=> Nitrate + Reduced acceptor (R00798, EC 1.7.99.-). Catalysed by assimilatory nitrate reductase electron transfer subunit: SCAT_p0860; nitrate reductase / nitrite oxidoreductase, alpha subunit: narG (SCAT_p1428); nitrate reductase / nitrite oxidoreductase, beta subunit: narH (SCAT_p1429); assimilatory nitrate reductase catalytic subunit: nasC (SCAT_p0861); nitrate reductase gamma subunit: narI (SCAT_p1431). Alternatively: Nitrate + Hydroquinone <=> Nitrite + Quinone + H2O (R09497, EC 1.7.5.1). Catalysed by nitrate reductase / nitrite oxidoreductase, alpha subunit: narG; nitrate reductase / nitrite oxidoreductase, beta subunit: narH; nitrate reductase gamma subunit: narI.
Step 2: Nitrite => Ammonia. Ammonia + 3 NAD+ + 2 H2O <=> Nitrite + 3 NADH + 3 H+ (R00787, EC 1.7.1.15). Catalysed by nitrite reductase (NADH) large subunit: nasB (SCAT_p0859); nitrite reductase (NADH) small subunit: SCAT_p0858.

## Further reactions
  Ammonia => L-Glutamine. ATP + L-Glutamate + Ammonia <=> ADP + Orthophosphate + L-Glutamine (R00253, EC 6.3.1.2). Catalysed by glutamine synthetase: SCAT_1093, glnA (SCAT_1319), glnA (SCAT_1343), SCAT_5195.
  L-Glutamate <=> Ammonia. L-Glutamate + NAD+ + H2O <=> 2-Oxoglutarate + Ammonia + NADH + H+ (R00243, EC 1.4.1.2). Catalysed by glutamate dehydrogenase: SCAT_2005.
  L-Glutamate <=> Ammonia. L-Glutamate + NADP+ + H2O <=> 2-Oxoglutarate + Ammonia + NADPH + H+ (R00248, EC 1.4.1.13, 1.4.1.4). Catalysed by glutamate dehydrogenase (NADP+): gdh (SCAT_5814); glutamate synthase (NADPH) large chain: gltA (SCAT_1152); glutamate synthase (NADPH) small chain: gltB (SCAT_1151).
  L-Glutamine => L-Glutamate. 2 L-Glutamate + NADP+ <=> L-Glutamine + 2-Oxoglutarate + NADPH + H+ (R00114, EC 1.4.1.13). Catalysed by glutamate synthase (NADPH) large chain: gltA; glutamate synthase (NADPH) small chain: gltB.
  CO2 => HCO3-. HCO3- + H+ <=> CO2 + H2O (R10092, EC 4.2.1.1). Catalysed by carbonic anhydrase: cynT (SCAT_0173), SCAT_1212.
  HCO3- + Cyanate => Carbamate. Cyanate + H+ + HCO3- <=> CO2 + Carbamate (R03546, EC 4.2.1.104). Catalysed by cyanate lyase: cynS (SCAT_0174).
  2-Nitropropane => Nitrite. Ethylnitronate + Oxygen + Reduced FMN <=> Acetaldehyde + Nitrite + FMN + H2O (R00025, EC 1.13.12.16). Catalysed by nitronate monooxygenase: SCAT_0178, SCAT_0466, SCAT_1595.

## Other genes on the map
  SCAT_p0857: Nitrite extrusion protein [K02575]

## Modules complete in this genome
  Dissimilatory nitrate reduction, nitrate => ammonia (M00530)
